L-histidine degradation into L-glutamate in Streptomyces calidiresistens

Class: Amino-acid degradation. Proteins placed by automatic annotation (unreviewed entries).

Sub-pathway: N-formimidoyl-L-glutamate from L-histidine
Step 1 of 3: histidine ammonia-lyase (EC 4.3.1.3). Genes: hutH (FOE67_19160, A0A7W3XY49)
  L-histidine = trans-urocanate + NH4(+) [RHEA:21232]
Step 2 of 3: urocanate hydratase (EC 4.2.1.49). Genes: hutU (FOE67_20590, A0A7W3T6G7)
  4-imidazolone-5-propanoate = trans-urocanate + H2O [RHEA:13101]

Not placed at a step:
Other members. Genes: FOE67_21630 (A0A7W3XYD3)
